A KEGG organism pathway
Organism: Streptococcus oralis (Prokaryotes > Bacteria > Bacilli > Streptococcus)
Derived from the reference map by orthology, which does not show that the pathway is active here.

Reaction sequence 1 (genes listed for only part of it)
1) L-Aspartate => 4-Phospho-L-aspartate. ATP + L-Aspartate <=> ADP + 4-Phospho-L-aspartate (R00480, EC 2.7.2.4). Catalysed by aspartate kinase: SOR_1610.
2) 4-Phospho-L-aspartate => L-Aspartate 4-semialdehyde. L-Aspartate 4-semialdehyde + Orthophosphate + NADP+ <=> 4-Phospho-L-aspartate + NADPH + H+ (R02291, EC 1.2.1.11). Catalysed by aspartate-semialdehyde dehydrogenase: asd (SOR_1060).
3) L-Aspartate 4-semialdehyde <=> L-Homoserine. L-Homoserine + NAD+ <=> L-Aspartate 4-semialdehyde + NADH + H+ (R01773, EC 1.1.1.3). Catalysed by homoserine dehydrogenase: thrA (SOR_0767). Alternatively: L-Homoserine + NADP+ <=> L-Aspartate 4-semialdehyde + NADPH + H+ (R01775, EC 1.1.1.3). Catalysed by homoserine dehydrogenase: thrA.
4) L-Homoserine <=> O-Succinyl-L-homoserine. Succinyl-CoA + L-Homoserine <=> CoA + O-Succinyl-L-homoserine (R01777, EC 2.3.1.46). Catalysed by homoserine O-succinyltransferase/O-acetyltransferase: SOR_1460.
5) O-Succinyl-L-homoserine => L-Cystathionine. O-Succinyl-L-homoserine + L-Cysteine <=> L-Cystathionine + Succinate (R03260, EC 2.5.1.48). Catalysed by cystathionine gamma-synthase: SOR_0662.
6) From the product of step 3: L-Homoserine => O-Phospho-L-homoserine. ATP + L-Homoserine <=> ADP + O-Phospho-L-homoserine (R01771, EC 2.7.1.39). Catalysed by homoserine kinase: thrB (SOR_0768).
7) O-Phospho-L-homoserine => L-Cystathionine. Reaction R13363. No gene is listed for this step.
8) L-Cystathionine => L-Homocysteine. L-Cystathionine + H2O <=> L-Homocysteine + Ammonia + Pyruvate (R01286, EC 4.4.1.13). Catalysed by cysteine-S-conjugate beta-lyase: SOR_0663.
9) L-Homocysteine => L-Methionine. 5-Methyltetrahydropteroyltri-L-glutamate + L-Homocysteine <=> Tetrahydropteroyltri-L-glutamate + L-Methionine (R04405, EC 2.1.1.14). Catalysed by 5-methyltetrahydropteroyltriglutamate--homocysteine methyltransferase: SOR_1524.

Reaction sequence 2
1) L-Serine <=> O-Acetyl-L-serine. L-Serine + Acetyl-CoA <=> O-Acetyl-L-serine + CoA (R00586, EC 2.3.1.30). Catalysed by serine O-acetyltransferase: SOR_1521.
2) O-Acetyl-L-serine + Hydrogen sulfide => L-Cysteine. O-Acetyl-L-serine + Hydrogen sulfide <=> L-Cysteine + Acetate (R00897, EC 2.5.1.47). Catalysed by cysteine synthase: cysK (SOR_1953).

Reaction sequence 3 (genes listed for only part of it)
1) L-Methionine => S-Adenosyl-L-methionine. Orthophosphate + Diphosphate + S-Adenosyl-L-methionine <=> ATP + L-Methionine + H2O (R00177, EC 2.5.1.6). Catalysed by S-adenosylmethionine synthetase: metK (SOR_1364).
2) S-Adenosyl-L-methionine => S-Adenosyl-L-homocysteine. Reaction R10404. No gene is listed for this step.
3) S-Adenosyl-L-homocysteine => S-Ribosyl-L-homocysteine. S-Adenosyl-L-homocysteine + H2O <=> S-Ribosyl-L-homocysteine + Adenine (R00194, EC 3.2.2.9). Catalysed by adenosylhomocysteine nucleosidase: SOR_1104.
4) S-Ribosyl-L-homocysteine => L-Homocysteine. S-Ribosyl-L-homocysteine <=> (S)-4,5-Dihydroxypentane-2,3-dione + L-Homocysteine (R01291, EC 4.4.1.21). Catalysed by S-ribosylhomocysteine lyase: luxS (SOR_1666).
5) L-Homocysteine => L-Cystathionine. Reaction R10305. No gene is listed for this step.
6) L-Cystathionine <=> L-Cysteine. Reaction R01001. No gene is listed for this step.

Further reactions
- S-Adenosylmethioninamine => 5'-Methylthioadenosine. S-Adenosylmethioninamine + Putrescine <=> 5'-Methylthioadenosine + Spermidine (R01920, EC 2.5.1.16). Catalysed by spermidine synthase: SOR_1017.
- 5'-Methylthioadenosine => 5-Methylthio-D-ribose. 5'-Methylthioadenosine + H2O <=> Adenine + 5-Methylthio-D-ribose (R01401, EC 3.2.2.9). Catalysed by adenosylhomocysteine nucleosidase: SOR_1104.
- Methanethiol => L-Methionine. O-Acetyl-L-homoserine + Methanethiol <=> L-Methionine + Acetate (R00651, EC 2.5.1.49). Catalysed by O-acetylhomoserine (thiol)-lyase: SOR_0849.
- 5'-Methylthioadenosine => 5'-S-Methyl-5'-thioinosine. 5'-Methylthioadenosine + H2O <=> 5'-S-Methyl-5'-thioinosine + Ammonia (R09660, EC 3.5.4.31). Catalysed by 5-methylthioadenosine/S-adenosylhomocysteine deaminase: SOR_0772.
- S-Inosyl-L-homocysteine => S-Adenosyl-L-homocysteine. S-Adenosyl-L-homocysteine + H2O <=> S-Inosyl-L-homocysteine + Ammonia (R00193, EC 3.5.4.28). Catalysed by 5-methylthioadenosine/S-adenosylhomocysteine deaminase: SOR_0772.
- L-Homoserine => O-Acetyl-L-homoserine. Acetyl-CoA + L-Homoserine <=> CoA + O-Acetyl-L-homoserine (R01776, EC 2.3.1.31). Catalysed by homoserine O-succinyltransferase/O-acetyltransferase: SOR_1460.
- O-Acetyl-L-homoserine => L-Homocysteine. O-Acetyl-L-homoserine + Hydrogen sulfide <=> L-Homocysteine + Acetate (R01287, EC 2.5.1.49). Catalysed by O-acetylhomoserine (thiol)-lyase: SOR_0849.
- O-Acetyl-L-homoserine => L-Homocysteine. O-Acetyl-L-homoserine + Thiosulfate + Thioredoxin + H+ <=> L-Homocysteine + Sulfite + Thioredoxin disulfide + Acetate (R02026). Catalysed by cystathionine gamma-synthase: SOR_0662; O-acetylhomoserine (thiol)-lyase: SOR_0849.
- O-Acetyl-L-homoserine => L-Cystathionine. O-Acetyl-L-homoserine + L-Cysteine <=> L-Cystathionine + Acetate (R03217, EC 2.5.1.48). Catalysed by cystathionine gamma-synthase: SOR_0662.
- O-Succinyl-L-homoserine => 2-Oxobutanoate. O-Succinyl-L-homoserine + H2O <=> 2-Oxobutanoate + Succinate + Ammonia (R00999, EC 2.5.1.48). Catalysed by cystathionine gamma-synthase: SOR_0662.
- 2-Oxobutanoate <=> (S)-2-Aminobutanoate. (S)-2-Aminobutanoate + 2-Oxoglutarate <=> 2-Oxobutanoate + L-Glutamate (R10991, EC 2.6.1.42). Catalysed by branched-chain amino acid aminotransferase: ilvE (SOR_0827).
- O-Succinyl-L-homoserine => L-Homocysteine. O-Succinyl-L-homoserine + Hydrogen sulfide <=> L-Homocysteine + Succinate (R01288, EC 2.5.1.48). Catalysed by cystathionine gamma-synthase: SOR_0662.
- L-Cysteine <=> Pyruvate. L-Cysteine + H2O <=> Hydrogen sulfide + Pyruvate + Ammonia (R00782, EC 4.4.1.13). Catalysed by cysteine-S-conjugate beta-lyase: SOR_0663.
- Mercaptopyruvate => 3-Mercaptolactate. 3-Mercaptolactate + NAD+ <=> Mercaptopyruvate + NADH + H+ (R03104, EC 1.1.1.27). Catalysed by L-lactate dehydrogenase: ldh (SOR_0845).
- L-Cystine => Thiocysteine. L-Cystine + H2O <=> Pyruvate + Ammonia + Thiocysteine (R02408, EC 4.4.1.13). Catalysed by cysteine-S-conjugate beta-lyase: SOR_0663.
- L-Serine => Dehydroalanine. L-Serine <=> Dehydroalanine + H2O (R00590, EC 4.3.1.17). Catalysed by L-serine dehydratase: sdaB (SOR_1857), sdaA (SOR_1858).
- O-Phospho-L-serine => L-Cysteine. O-Phospho-L-serine + Hydrogen sulfide <=> L-Cysteine + Orthophosphate (R07274, EC 2.5.1.47). Catalysed by cysteine synthase: cysK.
- L-Methionine S-oxide => L-Methionine. L-Methionine + Thioredoxin disulfide + H2O <=> L-Methionine S-oxide + Thioredoxin (R02025, EC 1.8.4.14). Catalysed by L-methionine (R)-S-oxide reductase: SOR_0832.

This pathway is Cysteine and methionine metabolism - Streptococcus oralis.
KEGG pathway sor00270
Class: Metabolism > Amino acid metabolism

Cysteine and methionine are sulfur-containing amino acids. Cysteine is synthesized from serine through different pathways in different organism groups. In bacteria and plants, cysteine is converted from serine (via acetylserine) by transfer of hydrogen sulfide. In animals, methionine-derived homocysteine is used as sulfur source and its condensation product with serine (cystathionine) is converted to cysteine. Cysteine is metabolized to pyruvate in multiple routes. Methionine is an essential amino acid, which animals cannot synthesize. In bacteria and plants, methionine is synthesized from aspartate. S-Adenosylmethionine (SAM), synthesized from methionine and ATP, is a methyl group donor in many important transfer reactions including DNA methylation for regulation of gene expression. SAM may also be used to regenerate methionine in the methionine salvage pathway.

Modules complete in this genome
- Cysteine biosynthesis, serine => cysteine (M00021)
- Methionine biosynthesis, aspartate => homoserine => methionine (M00017)
